Organism: Thellungiella parvula
Source: PlantRegMap
Method: promoter motif matches that lie in conserved elements or pass the FunTFBS conservation filter

Targets with a functional binding site (FunTFBS) (9):
Tp3g17600, Tp5g23450, Tp5g31480, Tp6g03040, Tp6g03440, Tp6g15000, Tp6g34490, Tp7g15710, Tp7g30860

Targets with a motif in a conserved element (115):
Tp1g00330, Tp1g03710, Tp1g05420, Tp1g07280, Tp1g08190, Tp1g11290, Tp1g11470, Tp1g11930, Tp1g12080, Tp1g14870, Tp1g16970, Tp1g17120, Tp1g17520, Tp1g22550, Tp1g22960, Tp1g33180, Tp1g36860, Tp1g39310, Tp1g39460, Tp1g40300, Tp2g01150, Tp2g03740, Tp2g04790, Tp2g05490, Tp2g06560,
Tp2g09450, Tp2g11360, Tp2g19850, Tp2g24970, Tp2g25680, Tp2g27110, Tp2g29130, Tp2g29570, Tp3g00250, Tp3g01940, Tp3g06040, Tp3g09150, Tp3g09160, Tp3g09830, Tp3g10320, Tp3g13020, Tp3g13520, Tp3g13530, Tp3g13890, Tp3g15460, Tp3g19830, Tp3g20010, Tp3g20440, Tp3g31120, Tp3g32300,
Tp4g05660, Tp4g10870, Tp4g13730, Tp4g14870, Tp4g15550, Tp4g16510, Tp4g17800, Tp4g19780, Tp4g20580, Tp4g22990, Tp4g24550, Tp4g28060, Tp4g28920, Tp4g28950, Tp4g29530, Tp5g00600, Tp5g00890, Tp5g01620, Tp5g02340, Tp5g04210, Tp5g04980, Tp5g08890, Tp5g09140, Tp5g09750, Tp5g10390,
Tp5g11600, Tp5g12510, Tp5g13030, Tp5g14390, Tp5g21310, Tp5g24450, Tp5g24650, Tp5g25610, Tp5g26700, Tp5g31440, Tp6g01930, Tp6g07300, Tp6g13480, Tp6g13610, Tp6g15690, Tp6g19080, Tp6g22680, Tp6g25210, Tp6g25520, Tp6g28730, Tp6g28940, Tp6g29260, Tp6g30280, Tp6g31980, Tp6g32780,
Tp6g34310, Tp6g37070, Tp6g38760, Tp6g41030, Tp7g04390, Tp7g14360, Tp7g18360, Tp7g19310, Tp7g21360, Tp7g21370, Tp7g23150, Tp7g30620, Tp7g34550, Tp7g36020, Tp7g36720

Regulon: Tp3g33790 targets
